Klebsiella aerogenes S2_CRE2

Carbohydrate-active enzymes of this genome, by CAZy family (locus or protein name [GenBank protein]).
Taxonomy ID: 548
Lineage: cellular organisms; Bacteria; Pseudomonadati; Pseudomonadota; Gammaproteobacteria; Enterobacterales; Enterobacteriaceae; Klebsiella
Glycoside Hydrolases (GH) in 70 proteins; GlycosylTransferases (GT) in 41 proteins; Polysaccharide Lyases (PL) in 1 proteins; Carbohydrate Esterases (CE) in 6 proteins; Carbohydrate-Binding Modules (CBM) in 14 proteins

GH1 (7): KHV89_07450 (AscB) [WBM98892.1]; KHV89_12165 [WBM95352.1]; KHV89_04055 (BglA) [WBM98267.1]; KHV89_05155 [WBM98471.1]; KHV89_13105 [WBM95525.1]; KHV89_16460 [WBM96125.1]; KHV89_06225 [WBM98664.1]
GH2 (2): KHV89_12615 [WBM95435.1]; KHV89_03085 (EbgA) [WBM98086.1]
GH3 (3): KHV89_10230 [WBM99394.1]; KHV89_07490 (BglX) [WBM98900.1]; KHV89_14730 (NagZ) [WBM95808.1]
GH4 (5): KHV89_10080 [WBM99364.1]; KHV89_00450 [WBM97588.1]; KHV89_22270 [WBM97193.1]; KHV89_00100 [WBM97529.1]; KHV89_21590 [WBM97065.1]
GH5+CBM35 (1): KHV89_12160 [WBM95351.1]
GH8 (1): KHV89_01055 (BcsZ) [WBM97701.1]
GH13 (4): KHV89_12280 [WBM95372.1]; KHV89_00830 [WBM97659.1]; KHV89_21580 (TreC) [WBM97063.1]; KHV89_08935 (AmyA) [WBM99153.1]
GH18 (1): KHV89_09915 [WBM99333.1]
GH18+CBM5 (2): KHV89_20365 [WBM96838.1]; KHV89_17545 [WBM96314.1]
GH19+CBM73 (1): KHV89_19430 [WBM96660.1]
GH20 (1): KHV89_21560 [WBM97059.1]
GH23 (5): KHV89_09555 (EmtA) [WBM99267.1]; KHV89_20490 (SltY) [WBM96862.1]; KHV89_22485 [WBM99947.1]; KHV89_03700 (MltC) [WBM99757.1]; KHV89_05945 (MltF) [WBM99777.1]
GH23+CBM50+CBM50 (1): KHV89_19295 (MltD) [WBM96640.1]
GH24 (2): KHV89_08155 [WBM99023.1]; KHV89_01115 [WBM97713.1]
GH28 (1): KHV89_06210 [WBM98661.1]
GH31 (2): KHV89_00400 (YicI) [WBM97579.1]; KHV89_16435 [WBM96120.1]
GH32 (2): KHV89_04555 [WBM98357.1]; KHV89_15635 [WBM95971.1]
GH33 (1): KHV89_12505 [WBM95415.1]
GH36 (1): KHV89_02820 [WBM98037.1]
GH37 (2): KHV89_09565 [WBM99269.1]; KHV89_01125 [WBM97715.1]
GH39 (1): KHV89_07835 [WBM99791.1]
GH43 (1): KHV89_19785 [WBM96726.1]
GH43+CBM91 (1): KHV89_10505 [WBM99448.1]
GH63 (1): KHV89_03060 (YgjK) [WBM98081.1]
GH73 (1): KHV89_15490 (FlgJ) [WBM95944.1]
GH77 (1): KHV89_01610 (MalQ) [WBM97806.1]
GH88 (1): KHV89_03585 [WBM98183.1]
GH102 (1): KHV89_04710 (MltA) [WBM98384.1]
GH103 (1): KHV89_05235 (MltB) [WBM98487.1]
GH105 (2): KHV89_09085 [WBM99178.1]; KHV89_06200 [WBM98660.1]
GH108 (1): KHV89_20375 [WBM96840.1]
GH154 (1): KHV89_03575 [WBM98181.1]
GH186 (2): KHV89_14935 (MdoG) [WBM95846.1]; KHV89_10995 [WBM99538.1]
GHnc (6): KHV89_08495 [WBM99082.1]; KHV89_10380 [WBM99423.1]; KHV89_08115 [WBM99015.1]; KHV89_00835 [WBM97660.1]; KHV89_24145 [WBM99981.1]; KHV89_14775 (YceG) [WBM95816.1]
GT1 (1): KHV89_03615 (IroB) [WBM98189.1]
GT2 (9): KHV89_19130 [WBM96609.1]; KHV89_00700 [WBM97635.1]; KHV89_14930 (MdoH) [WBM95845.1]; KHV89_01340 [WBM97755.1]; KHV89_01265 (ArnC) [WBM97740.1]; KHV89_00645 [WBM97625.1]; KHV89_22225 (PgaC) [WBM97184.1]; KHV89_01045 (BcsA) [WBM97699.1]; KHV89_00625 [WBM97621.1]
GT4 (10): KHV89_15715 [WBM95984.1]; KHV89_07805 [WBM98959.1]; KHV89_07830 [WBM98964.1]; KHV89_07890 (WbdC) [WBM98975.1]; KHV89_07810 [WBM98960.1]; KHV89_00655 [WBM97627.1]; KHV89_19140 [WBM96611.1]; KHV89_00660 [WBM99741.1]; KHV89_19135 [WBM96610.1]; KHV89_07885 [WBM98974.1]
GT4+GT4 (1): KHV89_07880 [WBM98973.1]
GT5 (1): KHV89_01570 (GlgA) [WBM97798.1]
GT9 (3): KHV89_00665 (RfaQ) [WBM97628.1]; KHV89_00675 (RfaF) [WBM97630.1]; KHV89_00670 (RfaC) [WBM97629.1]
GT19 (1): KHV89_19450 (LpxB) [WBM96664.1]
GT20 (1): KHV89_09070 (OtsA) [WBM99175.1]
GT26 (1): KHV89_23655 (RffM) [WBM97436.1]
GT28 (1): KHV89_19885 (MurG) [WBM96746.1]
GT30 (1): KHV89_00630 (WaaA) [WBM97622.1]
GT35 (2): KHV89_01605 (MalP) [WBM97805.1]; KHV89_01575 (GlgP) [WBM97799.1]
GT51 (4): KHV89_01745 (MrcA) [WBM97833.1]; KHV89_19610 (MrcB) [WBM96694.1]; KHV89_06080 (PbpC) [WBM98636.1]; KHV89_02495 (MtgA) [WBM97977.1]
GT56 (1): KHV89_23665 [WBM97438.1]
GT83 (1): KHV89_01280 (ArnT) [WBM97743.1]
GT119 (2): KHV89_19890 (FtsW) [WBM96747.1]; KHV89_17335 (MrdB) [WBM96277.1]
GT120 (1): KHV89_23660 (WzyE) [WBM97437.1]
PL22 (1): KHV89_14195 [WBM95716.1]
CE4 (1): KHV89_12040 (PuuE) [WBM95331.1]
CE4+GH153 (1): KHV89_22220 (PgaB) [WBM97183.1]
CE8 (1): KHV89_16730 [WBM96177.1]
CE9 (2): KHV89_02835 (NagA) [WBM98040.1]; KHV89_17180 (NagA) [WBM96254.1]
CE11 (1): KHV89_19855 (LpxC) [WBM96740.1]
CBM34+GH13 (1): KHV89_18670 (MalZ) [WBM99920.1]
CBM48+GH13 (2): KHV89_01560 (GlgX) [WBM97796.1]; KHV89_01555 (GlgB) [WBM97795.1]
CBM50 (4): KHV89_03555 (LysM) [WBM98177.1]; KHV89_09175 (MepM) [WBM99196.1]; KHV89_04125 [WBM98280.1]; KHV89_04935 (NlpD) [WBM98427.1]
CBMnc (1): KHV89_13870 [WBM99868.1]